Lipoprotein biosynthesis (signal peptide cleavage) in Thiothrix nivea DSM 5205

Class: Protein modification. Proteins placed by automatic annotation (unreviewed entries).

Other members. Genes: lspA (Thini_3021, A0A656HGI3)
